Purine nucleoside salvage in Pseudomonas endophytica

Class: Purine metabolism. Proteins placed by automatic annotation (unreviewed entries).

Member: S-methyl-5'-thioinosine phosphorylase (EC 2.4.2.44). Genes: AQS70_13465 (A0A0Q0SMG3)
  S-methyl-5'-thioinosine + phosphate = 5-(methylsulfanyl)-alpha-D-ribose 1-phosphate + hypoxanthine [RHEA:30643]
